Organism: Tetranychus urticae. Proteins placed by automatic annotation (unreviewed entries).

Sub-pathway: serotonin from L-tryptophan
Step 1 of 2: tryptophan 5-monooxygenase (EC 1.14.16.4). Genes: 107363777 (T1KEU9)
  (6R)-L-erythro-5,6,7,8-tetrahydrobiopterin + L-tryptophan + O2 = 5-hydroxy-L-tryptophan + (4aS,6R)-4a-hydroxy-L-erythro-5,6,7,8-tetrahydrobiopterin [RHEA:16709]

Pathway: serotonin biosynthesis (aromatic compound metabolism) in Tetranychus urticae.
